Pyridoxine 5'-phosphate biosynthesis in Janthinobacterium agaricidamnosum NBRC 102515 = DSM 9628

Class: Cofactor biosynthesis. Proteins placed by automatic annotation (unreviewed entries).

Sub-pathway: pyridoxine 5'-phosphate from D-erythrose 4-phosphate
Step 3 of 5: phosphoserine transaminase (EC 2.6.1.52). Genes: serC (GJA_4093, W0VBG4)
  4-(phosphooxy)-L-threonine + 2-oxoglutarate = (R)-3-hydroxy-2-oxo-4-phosphooxybutanoate + L-glutamate [RHEA:16573]
  O-phospho-L-serine + 2-oxoglutarate = 3-phosphooxypyruvate + L-glutamate [RHEA:14329]
Step 4 of 5: 4-hydroxythreonine-4-phosphate dehydrogenase (EC 1.1.1.262). Genes: pdxA (GJA_375, W0UZI3)
  4-(phosphooxy)-L-threonine + NAD(+) = 3-amino-2-oxopropyl phosphate + CO2 + NADH [RHEA:32275]
Step 5 of 5: pyridoxine 5'-phosphate synthase (EC 2.6.99.2). Genes: pdxJ (GJA_1630, W0V0B7)
  3-amino-2-oxopropyl phosphate + 1-deoxy-D-xylulose 5-phosphate = pyridoxine 5'-phosphate + phosphate + 2 H2O + H(+) [RHEA:15265]
